Pathway: One carbon pool by folate - Bombella sp. ESL0368
KEGG pathway bob00670
Organism: Bombella sp. ESL0368 (Prokaryotes > Bacteria > Alphaproteobacteria > Bombella)
Projected from a reference pathway through KEGG orthologs, so not all of it need apply to this organism.
Class: Metabolism > Metabolism of cofactors and vitamins

[C1-unit interconversion, prokaryotes (module M00140, partly present)]
Step 1: Tetrahydrofolate <=> 5,10-Methylenetetrahydrofolate. 5,10-Methylenetetrahydrofolate + Glycine + H2O <=> Tetrahydrofolate + L-Serine (R00945, EC 2.1.2.1). Catalysed by glycine hydroxymethyltransferase: GN304_04180.
Step 2: 5,10-Methylenetetrahydrofolate <=> 5,10-Methenyltetrahydrofolate. 5,10-Methylenetetrahydrofolate + NADP+ <=> 5,10-Methenyltetrahydrofolate + NADPH (R01220, EC 1.5.1.5). Catalysed by methylenetetrahydrofolate dehydrogenase (NADP+) / methenyltetrahydrofolate cyclohydrolase: folD (GN304_01665).
Step 3: 5,10-Methenyltetrahydrofolate <=> 10-Formyltetrahydrofolate. 5,10-Methenyltetrahydrofolate + H2O <=> 10-Formyltetrahydrofolate + H+ (R01655, EC 3.5.4.9). Catalysed by methylenetetrahydrofolate dehydrogenase (NADP+) / methenyltetrahydrofolate cyclohydrolase: folD.
Step 4: 10-Formyltetrahydrofolate <=> Tetrahydrofolate. Reaction R00943. No gene is listed for this step.

[Further reactions]
Tetrahydrofolate <=> 5,10-Methylenetetrahydrofolate. [Protein]-S8-aminomethyldihydrolipoyllysine + Tetrahydrofolate <=> Dihydrolipoylprotein + 5,10-Methylenetetrahydrofolate + Ammonia (R04125, EC 2.1.2.10). Catalysed by glycine cleavage system T protein (aminomethyltransferase): gcvT (GN304_00120).
5,10-Methylenetetrahydrofolate <=> Tetrahydrofolate. 5,10-Methylenetetrahydrofolate + dUMP + NADPH + H+ <=> Tetrahydrofolate + dTMP + NADP+ (R06613, EC 2.1.1.148). Catalysed by thymidylate synthase (FAD): GN304_08085.
5,10-Methylenetetrahydrofolate => 5-Methyltetrahydrofolate. 5-Methyltetrahydrofolate + NAD+ <=> 5,10-Methylenetetrahydrofolate + NADH + H+ (R07168, EC 1.5.1.54). Catalysed by methylenetetrahydrofolate reductase (NADH): metF (GN304_07730).
5,10-Methenyltetrahydrofolate => Folinic acid. Folinic acid <=> 5,10-Methenyltetrahydrofolate + H2O (R02300, EC 2.1.2.10). Catalysed by glycine cleavage system T protein (aminomethyltransferase): gcvT.
Folinic acid => 5,10-Methenyltetrahydrofolate. ATP + Folinic acid + H+ <=> ADP + Orthophosphate + 5,10-Methenyltetrahydrofolate (R02301, EC 6.3.3.2). Catalysed by 5-formyltetrahydrofolate cyclo-ligase: GN304_06030.
5,10-Methenyltetrahydrofolate => Tetrahydrofolate. 5'-Phosphoribosylglycinamide + 5,10-Methenyltetrahydrofolate + H2O <=> 5'-Phosphoribosyl-N-formylglycinamide + Tetrahydrofolate (R04326, EC 2.1.2.2). Catalysed by phosphoribosylglycinamide formyltransferase 1: GN304_03700.
10-Formyltetrahydrofolate => Tetrahydrofolate. L-Methionyl-tRNA + 10-Formyltetrahydrofolate <=> Tetrahydrofolate + N-Formylmethionyl-tRNA (R03940, EC 2.1.2.9). Catalysed by methionyl-tRNA formyltransferase: GN304_03325.
10-Formyltetrahydrofolate <=> Tetrahydrofolate. 10-Formyltetrahydrofolate + 5'-Phosphoribosylglycinamide <=> Tetrahydrofolate + 5'-Phosphoribosyl-N-formylglycinamide (R04325, EC 2.1.2.2). Catalysed by phosphoribosylglycinamide formyltransferase 1: GN304_03700.
10-Formyltetrahydrofolate <=> Tetrahydrofolate. 10-Formyltetrahydrofolate + 1-(5'-Phosphoribosyl)-5-amino-4-imidazolecarboxamide <=> Tetrahydrofolate + 1-(5'-Phosphoribosyl)-5-formamido-4-imidazolecarboxamide (R04560, EC 2.1.2.3). Catalysed by phosphoribosylaminoimidazolecarboxamide formyltransferase / IMP cyclohydrolase: purH (GN304_06845).
